# Predicted complex IKZF3-IKZF4-ZNF225
Organism: Homo sapiens
Complex Portal accession: CPX-20636

Components:
- IKZF4 (Zinc finger protein Eos, UniProt Q9H2S9)
- ZNF225 (Zinc finger protein 225, UniProt Q9UK10)
- IKZF3 (Zinc finger protein Aiolos, UniProt Q9UKT9)

hu.MAP: huMAP3_14848.1
Evidence: machine learning method evidence used in automatic assertion (ECO:0008004)